# One carbon pool by folate - Streptomyces clavuligerus
KEGG pathway sclf00670
Organism: Streptomyces clavuligerus (Prokaryotes > Bacteria > Actinomycetota > Streptomyces)
Genes are placed on KEGG's reference pathway by orthology. The organism may not use every step.
Class: Metabolism > Metabolism of cofactors and vitamins

C1-unit interconversion, prokaryotes (module M00140, partly present)
1. Tetrahydrofolate <=> 5,10-Methylenetetrahydrofolate. 5,10-Methylenetetrahydrofolate + Glycine + H2O <=> Tetrahydrofolate + L-Serine (R00945, EC 2.1.2.1). Catalysed by glycine hydroxymethyltransferase: glyA (BB341_09910), BB341_06895, BB341_29460, BB341_07515.
2. 5,10-Methylenetetrahydrofolate <=> 5,10-Methenyltetrahydrofolate. 5,10-Methylenetetrahydrofolate + NADP+ <=> 5,10-Methenyltetrahydrofolate + NADPH (R01220, EC 1.5.1.5). Catalysed by methylenetetrahydrofolate dehydrogenase (NADP+) / methenyltetrahydrofolate cyclohydrolase: BB341_09990.
3. 5,10-Methenyltetrahydrofolate <=> 10-Formyltetrahydrofolate. 5,10-Methenyltetrahydrofolate + H2O <=> 10-Formyltetrahydrofolate + H+ (R01655, EC 3.5.4.9). Catalysed by methylenetetrahydrofolate dehydrogenase (NADP+) / methenyltetrahydrofolate cyclohydrolase: BB341_09990.
4. 10-Formyltetrahydrofolate <=> Tetrahydrofolate. Reaction R00943. No gene is listed for this step.

Further reactions
  5-Methyltetrahydrofolate <=> Tetrahydrofolate. 5-Methyltetrahydrofolate + L-Homocysteine <=> Tetrahydrofolate + L-Methionine (R00946, EC 2.1.1.13). Catalysed by 5-methyltetrahydrofolate--homocysteine methyltransferase: BB341_23590.
  Tetrahydrofolate <=> 5,10-Methylenetetrahydrofolate. [Protein]-S8-aminomethyldihydrolipoyllysine + Tetrahydrofolate <=> Dihydrolipoylprotein + 5,10-Methylenetetrahydrofolate + Ammonia (R04125, EC 2.1.2.10). Catalysed by glycine cleavage system T protein (aminomethyltransferase): BB341_06885.
  5,10-Methylenetetrahydrofolate <=> Tetrahydrofolate. 5,10-Methylenetetrahydrofolate + dUMP + NADPH + H+ <=> Tetrahydrofolate + dTMP + NADP+ (R06613, EC 2.1.1.148). Catalysed by thymidylate synthase (FAD): BB341_05755.
  5,10-Methylenetetrahydrofolate => 5-Methyltetrahydrofolate. 5-Methyltetrahydrofolate + NAD+ <=> 5,10-Methylenetetrahydrofolate + NADH + H+ (R07168, EC 1.5.1.54). Catalysed by methylenetetrahydrofolate reductase (NADH): BB341_28830, BB341_21520.
  5,10-Methenyltetrahydrofolate => Folinic acid. Folinic acid <=> 5,10-Methenyltetrahydrofolate + H2O (R02300, EC 2.1.2.10). Catalysed by glycine cleavage system T protein (aminomethyltransferase): BB341_06885.
  Folinic acid => 5,10-Methenyltetrahydrofolate. ATP + Folinic acid + H+ <=> ADP + Orthophosphate + 5,10-Methenyltetrahydrofolate (R02301, EC 6.3.3.2). Catalysed by 5-formyltetrahydrofolate cyclo-ligase: BB341_16800.
  5,10-Methenyltetrahydrofolate => Tetrahydrofolate. 5'-Phosphoribosylglycinamide + 5,10-Methenyltetrahydrofolate + H2O <=> 5'-Phosphoribosyl-N-formylglycinamide + Tetrahydrofolate (R04326, EC 2.1.2.2). Catalysed by phosphoribosylglycinamide formyltransferase 1: BB341_10010.
  10-Formyltetrahydrofolate => Tetrahydrofolate. 10-Formyltetrahydrofolate + H2O <=> Formate + Tetrahydrofolate (R00944, EC 3.5.1.10). Catalysed by formyltetrahydrofolate deformylase: BB341_11550.
  10-Formyltetrahydrofolate => Tetrahydrofolate. L-Methionyl-tRNA + 10-Formyltetrahydrofolate <=> Tetrahydrofolate + N-Formylmethionyl-tRNA (R03940, EC 2.1.2.9). Catalysed by methionyl-tRNA formyltransferase: BB341_24440, BB341_11935.
  10-Formyltetrahydrofolate <=> Tetrahydrofolate. 10-Formyltetrahydrofolate + 5'-Phosphoribosylglycinamide <=> Tetrahydrofolate + 5'-Phosphoribosyl-N-formylglycinamide (R04325, EC 2.1.2.2). Catalysed by phosphoribosylglycinamide formyltransferase 1: BB341_10010.
  10-Formyltetrahydrofolate <=> Tetrahydrofolate. 10-Formyltetrahydrofolate + 1-(5'-Phosphoribosyl)-5-amino-4-imidazolecarboxamide <=> Tetrahydrofolate + 1-(5'-Phosphoribosyl)-5-formamido-4-imidazolecarboxamide (R04560, EC 2.1.2.3). Catalysed by phosphoribosylaminoimidazolecarboxamide formyltransferase / IMP cyclohydrolase: BB341_10005.

Modules complete in this genome
  Cysteine biosynthesis, homocysteine + serine => cysteine (M00338)
  Betaine biosynthesis, choline => betaine (M00555)
  Glycine cleavage system (M00621)
